MapMan bin: External stimuli response > pathogen > effector-triggered immunity (ETI) network > RIN4-RPM1 immune signalling > RIN4-regulatory factor (GCN4)
Species: Cardamine hirsuta
Database: MapMan bin assignment (PLAZA 5.0)
Identifier: 26.9.2.2.4
Parent bin: External stimuli response > pathogen > effector-triggered immunity (ETI) network > RIN4-RPM1 immune signalling

Genes assigned to this bin (2):
- CARHR009840
- CARHR164450
